MapMan bin: Protein biosynthesis > ribosome biogenesis > large ribosomal subunit (LSU) > LSU proteome > component RPL10
Species: Chlamydomonas reinhardtii
Database: MapMan bin assignment (PLAZA 5.0)
Identifier: 17.1.2.1.9
Parent bin: Protein biosynthesis > ribosome biogenesis > large ribosomal subunit (LSU) > LSU proteome

Genes assigned to this bin (1):
- CHLRE_09g388200v5 (ribosomal protein L10)
